miR-218-5p (seed UGUGCUU)
Monodelphis domestica, TargetScanHuman 8.0

Members: mdo-miR-218-5p UUGUGCUUGAUCUAACCAUGU

Method: default predictions from seed matches in 3' UTRs; a lower score predicts stronger repression; sites lie in this species' sequence aligned to the human 3' UTR, and genes are matched by the human symbol

Cumulative weighted context++ score -0.4 or lower (107):
ABRAXAS2 AIMP1 B3GAT1 BPHL C2orf88 C5orf15 C8orf46 CTC-360G5.1 DCBLD2 DCUN1D1 DPF3 DPP6 DPY19L3 FAM3C FBXO28 FRZB GALNT3 GALR1 GLCE GNG3 GPAM GUCY1A2 HAPLN1 HECTD2 HIVEP1
HS6ST3 INSYN2B KCTD9 KIF21B KIRREL3 KLF12 L3MBTL3 LMO3 LMO7 LOC100025850 LRRC16A MAGI2 MDGA1 MDGA2 MIER3 MINDY2 MSL2 NFATC1 NMNAT3 NMT2 NPY1R OBI1 ONECUT2 OTP PAG1
PBX2 PCMTD2 PEX5L PLCL2 PLGRKT PLXNC1 POLD3 PPP2R5A PRKG1 PRKX PTP4A1 PTPRM PTS RASGEF1A RELN RET RHOBTB1 RIC3 RIMBP2 RNF139 ROBO1 RP11-302B13.5 RPS6KA3 RPS6KA6 SCN4B
SCRT1 SEC61A1 SERTAD4 SFMBT1 SGCZ SH3KBP1 SHANK2 SHISA6 SLC35B2 SLC6A1 SNTB2 SNX18 SNX4 SPHKAP SPI1 ST8SIA4 ST8SIA5 SYCE3 TAF11 TMEM178A TOB1 TPD52 TSHZ2 TTC39C UBE2H
UGT8 USP32 VAT1 YEATS4 ZC4H2 ZFY ZNF654

Score from -0.4 to -0.2 (246):
ACSL1, ACTN1, ADGRB3, ADIPOR2, AGAP1, ANKRD52, AP3M1, APH1B, ARF6, ARHGEF12, ARID4B, ARK2C, ARL4C, ATOSA, B3GAT2, BBX, BCAT1, BCL9, BIRC6, BIVM, BMI1, BPNT2, BTG2, C16orf70, C6orf62,
CACNB4, CALM1, CBX5, CCDC177, CCDC6, CCN2, CDH2, CDX2, CHSY1, CLK3, CLVS1, CNTNAP2, COMMD3-BMI1, CRTC3, CSMD3, CTNND2, CTTNBP2NL, DAZAP1, DHX29, DLG2, DNAJC13, DNAJC3, DUSP5, EBF1, EBF3,
EIF5A2, ELOVL5, EPHA8, ERC2, EXOC5, FAM171B, FAM20B, FOXN2, FRMD4A, FRMD4B, GABPA, GABRB2, GAN, GJA1, GNAI3, GNB1, GOLT1B, GPRC5B, GRM3, GSKIP, HLF, HNRNPA1, HNRNPC, HOXB3, HOXD10,
HOXD4, HP1BP3, HS3ST2, IDH3A, INHBB, INTS6, ITGBL1, ITM2C, ITSN1, KAT8, KCNB1, KCND2, KCNK12, KCNQ3, KIF13A, KIF2A, KLF3, KLF9, KLHL11, KLHL13, L3MBTL4, LARP4B, LASP1, LHFPL6, LHX1,
LHX4, LOC107652062, LPPR4, LRAT, LRRFIP1, LRRN1, LYSMD3, MAFG, MAN2A1, MAPK8IP3, MARCKS, MBNL1, MCAT, MCC, MEPCE, MOGAT3, MOSPD1, MSI2, MTMR12, MYO16, MYT1L, NACC1, NAV3, NBR1, NECTIN1,
NFATC3, NFIA, NPAS2, NRXN1, NUMB, OTX2, PAIP2, PALM2AKAP2, PAN3, PCLO, PDGFRA, PHF6, PIEZO2, PIK3R1, PLCXD3, PLD5, POMGNT1, PPP1CC, PPP2R2A, PPP2R2C, PPP4R2, PPP4R3B, PRLR, PTPRK, PTPRN2,
PUM2, PURA, PURB, RAB6C, RAB8B, RABGAP1L, RAD51L3-RFFL, RBM18, RCOR1, RFFL, RGS17, RICTOR, RNF103, RNF220, RNF38, ROBO2, RRP1B, RSBN1, RTN3, RUNX2, SASH1, SATB2, SEMA6A, SENP1, SERINC5,
SERP1, SERTAD2, SETBP1, SGMS2, SH3BP4, SH3RF1, SHC4, SHOC2, SLAIN2, SLC17A6, SLC22A23, SLC35F1, SLC39A1, SLC6A17, SLIT2, SMPD3, SOCS3, SOCS5, SOCS6, SOCS7, SORCS1, SOX5, SPAST, SPRED1, SPRED2,
SRGAP2, ST8SIA3, STAM2, STXBP1, STXBP5, SV2A, SYT13, TANC2, TBC1D8B, TCF12, TCF20, TENM3, THTPA, TLL1, TMEM163, TMEM184A, TMEM231, TMEM25, TOX3, TP53INP1, TP73, TPBGL, TRIM71, TRPC3, TSPAN5,
TXLNG, TXNDC5, UBE2E2, UBE2G1, UBE2V2, UBE3A, UBR3, USP34, VPS37A, WDR26, YWHAZ, ZBTB11, ZBTB34, ZDHHC23, ZEB2, ZFAND4, ZFX, ZFYVE28, ZIC5, ZNF462, ZRANB1

Score weaker than -0.2, or not scored (327):
MYORG RHOQ SEPHS1 TRHDE ERMP1 RSRC2 SLITRK6 SLCO5A1 ZBTB16 NR1D2 DR1 KCTD16 BAZ2B EPS8 KRTAP3-3 CUL3 SOX6 CTNNA2 PSD3 USP6 PDE7A RBBP7 EPB41L1 USP9X GPR137C
MECP2 RAPGEF4 C7orf60 PTPRG NAA15 WIPF1 ADGRL3 PROX1 FRMPD4 GRM1 TNC PDE3A SESN3 BDP1 KCNQ5 THRB UBN2 SLC5A3 NACC2 TMEM132B RBPJ MED1 FBXL20 DCP2 LOC100029471
SREK1 C3orf70 RIMS4 FCHSD2 HOXA10 BICD1 RGS20 CACNA1G PLXDC2 SFMBT2 SNCB MPPED2 EXTL3 SLC24A4 DNMT3A KCNC2 SORBS1 CPEB2 CNOT2 KMT2A TSR1 MBNL2 MARK1 USP31 C20orf194
HIVEP2 ZNF236 REPS1 PAX2 CNTNAP5 PLEKHG3 ROCK1 C20orf112 CRKL ORC6 FOXP2 C18orf25 MED12L GABRB3 KIF3C MAP3K2 KCNH1 STK38 BRPF3 POTEM ZMIZ1 JAG1 PUM1 AGO3 DDX6
HECW1 CADM2 APEX1 GOLGA7 ABI2 SLAIN1 GRIA2 DIRAS1 LGR4 ZBTB41 SLK PCGF5 CHD6 FUBP1 SRP72 SKIL HIC2 AFF4 ERBB4 ATXN2 GPR85 LRRC1 KLHDC8A ATRX PPARGC1A
CSNK2A1 GREM1 PHF20 SPAG9 GPD1L NBEA LGALSL ZFYVE26 LOC100026391 KCNN3 SDC2 FGF12 FOXN3 LIFR PXN SFXN5 RYBP FLRT3 LDLRAD4 KCNAB1 BCL11B DIP2A PKP4 RAB33B KCNK2
JADE1 ARL5B GAPVD1 PIAS1 RUNX1T1 MEF2C RPS6KB1 C1orf35 PCGF2 ZMIZ2 NEURL4 RARA FLRT2 CASK GHITM CDK6 BLTP3B PSME4 ATXN1 SPOCK3 CCDC144A PPP2R4 LOC100010949 ARL3 PIK3C2A
GET4 RAPGEF2 CDH4 ST18 DOLPP1 CNOT6L RASSF5 GDAP2 WDR44 LRRC7 CEP85L NFE2L1 SKI KCNH5 EPHA5 WDR47 SHMT1 JADE2 PLXNA2 WDR48 NEXMIF ADO TMTC2 FGFR2 HCFC1
GSPT1 KCNK1 CCP110 ASAP1 WIPI2 LOC100018629 ABAT DACH1 CLCN6 ELL2 INSIG1 KPNA1 HOXA1 MFHAS1 APPBP2 KIAA1549L PPP6C HMGB1 SNX13 ANK1 PTRH2 BMPR2 MBD5 ORC5 RFX3
OTUD7B SLC16A14 ARPP19 GRIK2 SALL3 C16orf52 CILK1 EPHA7 CELF1 YPEL2 PPME1 TCF4 CNNM2 LHX9 RIMS1 TBC1D12 SGCD MPRIP AMMECR1 ADRB1 TRPM3 MARCHF4 TRIP12 BAHD1 AZIN1
DLST TPM3 PDE8B TNIK ANKRD13B SHISA9 PDZD4 PCDH9 SCAI JMY NCAN RAP1GAP LRP1B TAOK3 ARHGAP5 CREB1 COPS7B LAMP2 FIGN RAB1A GNPTG SSR1 GSK3B ABCG4 ADGRL1
SEMA6B DPF1 SIK2 CHFR KCNQ4 SOX11 TMED7-TICAM2 GFRA1 NEBL WASL KDM2A ELAPOR1 POTEG ZBTB20 GDE1 DBN1 TLK2 NUMBL YY1 LRIG1 ADAM10 ZFHX2 ANKS1B PTPRA ZBTB39
GALNT13 PRKCE CDK8 SNTG1 TRIO MTF2 STX1B JDP2 MYO5A GRIP1 RIMS3 RORA DAAM1 AHSA2P DPP9 THOC2 AC010441.1 PCDH1 LOC100024209 CCDC88A PTPRR SAMD8 CENPB KDM3B FUT9
ZNF609 LOC100010760
